Klebsiella pneumoniae isolate Kp_Goe_154414
===========================================

Carbohydrate-active enzymes of this genome, by CAZy family (locus or protein name [GenBank protein]).
Taxonomy ID: 573
Lineage: cellular organisms; Bacteria; Pseudomonadati; Pseudomonadota; Gammaproteobacteria; Enterobacterales; Enterobacteriaceae; Klebsiella; complex; Klebsiella pneumoniae
Glycoside Hydrolases (GH) in 67 proteins; GlycosylTransferases (GT) in 44 proteins; Polysaccharide Lyases (PL) in 1 proteins; Carbohydrate Esterases (CE) in 5 proteins; Carbohydrate-Binding Modules (CBM) in 12 proteins

GH1
  BB788_05040 [APM42359.1]
  BB788_12025 [APM43626.1]
  BB788_08445 [APM42996.1]
  BB788_07120 [APM42751.1]
  BB788_05925 [APM42530.1]
  BB788_06015 [APM42547.1]
  BB788_04605 [APM42277.1]
  BB788_18070 [APM44733.1]
GH2
  BB788_13830 (LacZ) [APM43963.1]
GH3
  BB788_08495 [APM43005.1]
  BB788_16640 [APM44478.1]
GH4
  BB788_00105 [APM41440.1]
  BB788_00490 [APM41515.1]
  BB788_24395 [APM45878.1]
  BB788_23565 [APM46456.1]
  BB788_15125 [APM44201.1]
  BB788_15910 [APM44341.1]
  BB788_13375 [APM43879.1]
GH5+CBM35
  BB788_05920 [APM42529.1]
GH8
  BB788_01205 [APM41644.1]
  BB788_01245 [APM41651.1]
GH13
  BB788_00930 [APM41596.1]
  BB788_23555 [APM45727.1]
  BB788_12690 [APM43756.1]
  BB788_09545 [APM43183.1]
GH18
  BB788_16095 [APM44377.1]
GH23
  BB788_24740 [APM45941.1]
  BB788_22430 [APM46448.1]
  BB788_10190 (EmtA) [APM43299.1]
  BB788_06825 [APM42694.1]
  BB788_04255 [APM42209.1]
GH23+CBM50+CBM50
  BB788_21190 [APM45300.1]
GH31
  BB788_00480 [APM41513.1]
  BB788_18045 [APM44728.1]
GH32
  BB788_04980 [APM46295.1]
  BB788_19640 [APM45015.1]
GH33
  BB788_13710 [APM43941.1]
GH36
  BB788_26040 [APM46169.1]
GH37
  BB788_01315 [APM41665.1]
  BB788_10200 [APM43301.1]
GH42
  BB788_24335 [APM45869.1]
  BB788_20075 [APM45095.1]
GH43
  BB788_21785 [APM45405.1]
GH43+CBM91
  BB788_23215 [APM45668.1]
  BB788_03790 [APM42127.1]
GH53
  BB788_20080 [APM45096.1]
GH77
  BB788_01760 [APM41749.1]
GH102
  BB788_05410 [APM42430.1]
GH103
  BB788_06105 [APM42565.1]
GH105
  BB788_09710 [APM43213.1]
GH108
  BB788_15390 [APM44248.1]
GH186
  BB788_16860 (MdoG) [APM44521.1]
  BB788_12115 (MdoD) [APM43644.1]
GHnc
  BB788_00940 [APM41597.1]
  BB788_30560 [APM47229.1]
  BB788_29485 [APM46993.1]
  BB788_28865 [APM46879.1]
  BB788_09340 [APM43150.1]
  BB788_30240 [APM47130.1]
  BB788_27950 [APM46704.1]
  BB788_03995 [APM42162.1]
  BB788_16685 [APM44487.1]
GT2
  BB788_01185 [APM41641.1]
  BB788_01235 (BcsA) [APM41650.1]
  BB788_16855 [APM44520.1]
  BB788_08930 [APM43079.1]
  BB788_08910 [APM43076.1]
  BB788_08920 [APM43078.1]
  BB788_23845 [APM45777.1]
  BB788_00730 [APM41556.1]
  BB788_01435 [APM41686.1]
  BB788_00805 [APM41571.1]
  BB788_00740 [APM41558.1]
GT4
  BB788_00750 [APM41560.1]
  BB788_08850 [APM43067.1]
  BB788_17275 [APM44592.1]
  BB788_08825 [APM43062.1]
  BB788_08830 [APM43063.1]
  BB788_08915 [APM43077.1]
  BB788_00745 [APM41559.1]
GT5
  BB788_01705 [APM41738.1]
GT9
  BB788_00785 [APM41567.1]
  BB788_00780 [APM41566.1]
  BB788_00755 [APM41561.1]
  BB788_16205 [APM44399.1]
  BB788_00765 [APM41563.1]
GT19
  BB788_21345 [APM45324.1]
GT20
  BB788_09695 [APM43210.1]
GT26
  BB788_25545 [APM46080.1]
GT28
  BB788_21890 [APM45426.1]
GT30
  BB788_00735 [APM41557.1]
GT35
  BB788_01755 [APM41748.1]
  BB788_01710 [APM41739.1]
GT51
  BB788_01860 [APM41767.1]
  BB788_21505 [APM45354.1]
  BB788_02625 [APM41909.1]
  BB788_06995 [APM42726.1]
GT56
  BB788_25555 [APM46082.1]
GT73
  BB788_00775 [APM41565.1]
GT83
  BB788_01450 [APM41689.1]
GT111+GT8
  BB788_08900 [APM43074.1]
GT119
  BB788_21895 [APM45427.1]
  BB788_19060 [APM44903.1]
GT120
  BB788_25550 [APM46081.1]
GT121
  BB788_00770 [APM41564.1]
PL22
  BB788_04945 [APM42341.1]
CE4
  BB788_12965 [APM43808.1]
CE4+GH153
  BB788_23850 (PgaB) [APM46461.1]
CE8
  BB788_18390 [APM44792.1]
CE9
  BB788_18890 [APM44878.1]
CE11
  BB788_21860 [APM45420.1]
CBM34+GH13
  BB788_20535 [APM45184.1]
CBM41+CBM48+GH13
  BB788_21525 [APM45357.1]
CBM48+GH13
  BB788_01695 [APM41736.1]
  BB788_01690 [APM41735.1]
CBM50
  BB788_09800 [APM43231.1]
  BB788_04680 [APM42291.1]
  BB788_05745 (NlpD) [APM42495.1]